# Cell cycle organisation > DNA replication > preinitiation > origin recognition complex > component ORC2

Organism: Magnolia biondii
Source: MapMan bin assignment (PLAZA 5.0)

Genes assigned to this bin (1):
- MBI02_g17334_MAGBIO

Identifier: 13.2.1.1.2
Parent bin: Cell cycle organisation > DNA replication > preinitiation > origin recognition complex
